KBase model GCF_001511815.1: Amino sugar and nucleotide sugar metabolism
Organism: Streptomyces reticuli
12 reactions and 23 genes.
The model file names no subsystems; reactions are grouped by the subsystem or pathway that their identifiers have in BiGG, VMH, KEGG or MetaCyc, so a group may be only a fragment of its pathway.

- H2O + N-Acetyl-D-glucosamine 6-phosphate <=> Acetate + D-Glucosamine phosphate in the cytosol. N-Acetyl-D-glucosamine-6-phosphate amidohydrolase (EC 3.5.1.25), encoded by TUE45_RS20650 and TUE45_RS06675.
- H2O + D-Glucosamine phosphate => NH3 + D-fructose-6-phosphate in the cytosol. D-glucosamine-6-phosphate aminohydrolase (ketol isomerizing) (EC 3.5.99.6), encoded by TUE45_RS28315 or TUE45_RS06975.
- D-Glucosamine1-phosphate <=> D-Glucosamine phosphate in the cytosol. D-Glucosamine 1-phosphate 1,6-phosphomutase (EC 5.4.2.10), encoded by TUE45_RS25895.
- H2O + Phosphoenolpyruvate + N-Acetyl-D-mannosamine => Phosphate + Neu5Ac in the cytosol. phosphoenolpyruvate:N-acetyl-D-mannosamine C-(1-carboxyvinyl)transferase (phosphate-hydrolysing, 2-carboxy-2-oxoethyl-forming) (EC 2.5.1.56, 4.1.3.19), encoded by TUE45_RS26710.
- CTP + Neu5Ac => PPi + H+ + CMP-N-acetylneuraminate in the cytosol. CTP:N-acetylneuraminate cytidylyltransferase (EC 2.7.7.43), encoded by TUE45_RS26705.
- ATP + N-Acetyl-D-mannosamine <=> ADP + H+ + N-Acetylmannosamine 6-phosphate in the cytosol. ATP:N-acyl-D-mannosamine 6-phosphotransferase (EC 2.7.1.60), encoded by TUE45_RS32610.
- NADP + UDP-MurNAc <=> NADPH + H+ + UDP-N-acetylglucosamine enolpyruvate in the cytosol. UDP-N-acetylmuramate:NADP+ oxidoreductase (EC 1.1.1.158, 1.3.1.98), encoded by TUE45_RS06775 and TUE45_RS25560.
- UDP-N-acetylglucosamine + Phosphoenolpyruvate <=> Phosphate + UDP-N-acetylglucosamine enolpyruvate in the cytosol. Phosphoenolpyruvate:UDP-N-acetyl-D-glucosamine 1-carboxyvinyl-transferase (EC 2.5.1.7), encoded by TUE45_RS17525 and TUE45_RS32545.
- H2O + Chitobiose => 2 N-Acetyl-D-glucosamine in the cytosol. chitobiose N-acetylglucosaminohydrolase (EC 3.2.1.52), encoded by TUE45_RS32430 and TUE45_RS17510 and TUE45_RS16675.
- Acetyl-CoA + D-Glucosamine1-phosphate => CoA + H+ + N-Acetyl-D-glucosamine1-phosphate in the cytosol. Acetyl-CoA:D-glucosamine-1-phosphate N-acetyltransferase (EC 2.3.1.157), encoded by TUE45_RS22835 and TUE45_RS22365.
- UTP + N-Acetyl-D-glucosamine1-phosphate <=> PPi + UDP-N-acetylglucosamine in the cytosol. UTP:N-acetyl-alpha-D-glucosamine-1-phosphate uridylyltransferase (EC 2.7.7.23), encoded by TUE45_RS22835 and TUE45_RS22365.
- UDP-N-acetylglucosamine <=> UDP-N-acetyl-D-galactosamine in the cytosol. UDP-N-acetyl-D-glucosamine 4-epimerase (EC 5.1.3.2, 5.1.3.7), encoded by TUE45_RS35915 and TUE45_RS06690 and TUE45_RS24855 and TUE45_RS17705 and TUE45_RS11835 and TUE45_RS22300.